Fatty Acid Degradation in Altererythrobacter dongtanensis KCTC 22672
Subsystem of EMBL GEMs Altererythrobacter dongtanensis KCTC 22672, a genome-scale metabolic model of Altererythrobacter dongtanensis KCTC 22672. It holds 3 reactions and 7 genes.
The model file names no subsystems; reactions are grouped by the subsystem or pathway that their identifiers have in BiGG, VMH, KEGG or MetaCyc, so a group may be only a fragment of its pathway.

1. Acyl-CoA dehydrogenase (butanoyl-CoA) (ACOAD1), EC 1.3.99.2
   Crotonoyl-CoA + H+ + Nicotinamide adenine dinucleotide - reduced -> Butanoyl-CoA + Nicotinamide adenine dinucleotide  (cytosol)
   Genes: WP_067675406.1 or WP_067681369.1 or WP_067682657.1

2. Acyl-CoA dehydrogenase (hexanoyl-CoA) (ACOAD2), EC 1.3.1.44
   H+ + Trans-Hex-2-enoyl-CoA + Nicotinamide adenine dinucleotide - reduced -> Hexanoyl-CoA (n-C6:0CoA) + Nicotinamide adenine dinucleotide  (cytosol)
   Genes: WP_067681369.1 or WP_067682657.1

3. Fatty acid  CoA ligase  tetradecanoate (FACOAL140)
   ATP + Coenzyme A + Tetradecanoate (n-C14:0) -> AMP + Diphosphate + Tetradecanoyl-CoA (n-C14:0CoA)  (cytosol)
   Genes: WP_067675721.1 or WP_067676870.1 or WP_067680591.1 or WP_084001675.1